AGORA2 Serratia rubidaea NCTC10848, a genome-scale metabolic model of Serratia rubidaea NCTC10848: subsystems with one or two reactions

Polycyclic aromatic hydrocarbon degradation
1. Salicylate hydroxylase (EC 1.14.13.1) (1H2NPTH)
   1-Hydroxy-2-naphthoate + 2 H+ + NADH + O2 -> 1,2-Naphthalenediol + CO2 + H2O + NAD+  (cytosol)
   Genes: DQN11_RS14745
2. salicylate,NADH:oxygen oxidoreductase (1-hydroxylating, decarboxylating) (SALCACD), EC 1.14.13.1
   H+ + NADH + O2 + Salicylic acid, o-Hydroxybenzoic acid -> Catechol + CO2 + H2O + NAD+  (cytosol)
   Genes: DQN11_RS14745

Carbon fixation pathways in prokaryotes
1. 3-Hydroxypropionyl-CoA hydro-lyase (3HPCOAHL)
   3-hydroxypropanoyl-CoA(4-) <-> H2O + acryloyl-CoA(4-)  (cytosol)
   Genes: DQN11_RS01185 or DQN11_RS11360 or DQN11_RS06910 or DQN11_RS11365

Phosphonate and phosphinate metabolism
1. 2 aminoethylphosphonate pyruvate transaminase (AEPPT), EC 2.6.1.37
   (2-Aminoethyl)phosphonate + Pyruvate -> L-alanine + Phosphonoacetaldehyde  (cytosol)
   Genes: DQN11_RS13315

Aminobenzoate degradation
1. Acylamide aminohydrolase (BZAMAH), EC 3.5.1.4
   Benzamide + H2O -> benzoate + Ammonium  (cytosol)
   Genes: DQN11_RS18780

Transport, extracellular
1. Benzamide diffusion extracellular to periplasm (BZAMtex)
   Benzamide [extracellular space] <-> Benzamide [periplasm]
2. Indole-3-pyruvate decarboxylase (INDPYRD), EC 4.1.1.43, 4.1.1.74
   H+ + Indolepyruvate <-> CO2 + indol-3-ylacetaldehyde  (cytosol)
   Genes: DQN11_RS08730 or DQN11_RS18515

Biosynthesis of siderophore group nonribosomal peptides
1. isochorismatase (ICHORT), EC 3.3.2.1
   H2O + Isochorismate -> 2,3-Dihydro-2,3-dihydroxybenzoate + Pyruvate  (cytosol)
   Genes: DQN11_RS06690 or DQN11_RS16670
2. 2,3-dihydro-2,3-dihydroxybenzoate dehydrogenase (DHBD), EC 1.3.1.28
   2,3-Dihydro-2,3-dihydroxybenzoate + NAD+ <-> 2,3-Dihydroxybenzoate + H+ + NADH  (cytosol)
   Genes: DQN11_RS06695

Nucleotide sugar metabolism
1. Glucose-1-Phosphate Thymidylyltransferase (G1PTT), EC 2.7.7.24
   dTTP + D-Glucose 1-phosphate + H+ -> dTDP-glucose(2-) + Diphosphate  (cytosol)
   Genes: DQN11_RS15810
2. DTDPglucose 4, 6-Dehydratase (TDPGDH), EC 4.2.1.46
   dTDP-glucose(2-) -> dTDP-4-dehydro-6-deoxy-alpha-D-glucose(2-) + H2O  (cytosol)
   Genes: DQN11_RS10705

tRNA Charging
1. glutamyl-tRNA reductase (GLUTRR), EC 1.2.1.70
   L-Glutamyl-tRNA(Glu) + H+ + NADPH -> L-Glutamate 1-semialdehyde + NADP+ + tRNA (Glu)  (cytosol)
   Genes: DQN11_RS10160
2. Glutamyl-tRNA synthetase (GLUTRS), EC 6.1.1.17
   ATP + L-glutamate + tRNA (Glu) -> AMP + L-Glutamyl-tRNA(Glu) + Diphosphate  (cytosol)
   Genes: DQN11_RS06725

Tetrahydrobiopterin metabolism
1. GTP Cyclohydrolase I (GTPCI), EC 3.5.4.16
   GTP + H2O -> 7,8-dihydroneopterin 3-triphosphate(4-) + Formate + H+  (cytosol)
   Genes: DQN11_RS15945 or DQN11_RS12465

Miscellaneous
1. Carboxylic Acid Dissociation (H2CO3D), EC 4.2.1.1
   CO2 + H2O <-> H+ + Bicarbonate  (cytosol)
   Genes: DQN11_RS21740 or DQN11_RS04130

Drug metabolism
1. H+/K+ Gastric/Non-Gastric P-ATPase And ABC ATPase, periplasmatic (HKtpp), EC 3.6.3.10, 3.6.3.12
   ATP [cytosol] + H2O [cytosol] + potassium [periplasm] -> ADP [cytosol] + H+ [periplasm] + potassium [cytosol] + phosphate [cytosol]
2. NAD(P) transhydrogenase, periplasmatic (THD2pp), EC 1.6.1.1
   2 H+ [periplasm] + NADH [cytosol] + NADP+ [cytosol] -> 2 H+ [cytosol] + NAD+ [cytosol] + NADPH [cytosol]

Squalene and cholesterol synthesis
1. Isopentenyl-Diphosphate D-Isomerase (IPDDI), EC 5.3.3.2
   Isopentenyl diphosphate <-> Dimethylallyl diphosphate  (cytosol)
   Genes: DQN11_RS15540

Nitrogen metabolism
1. nitric oxide dioxygenase (NODOx), EC 1.14.12.17
   NADH + 2 Nitric oxide + 2 O2 -> H+ + NAD+ + 2 Nitrate  (cytosol)
   Genes: DQN11_RS05705
2. nitric oxide dioxygenase (NODOy), EC 1.14.12.17
   NADPH + 2 Nitric oxide + 2 O2 -> H+ + NADP+ + 2 Nitrate  (cytosol)
   Genes: DQN11_RS05705

Aminophosphonate metabolism
1. phosphonoacetaldehyde hydrolase (PACTH), EC 3.11.1.1
   H2O + Phosphonoacetaldehyde -> Acetaldehyde + phosphate  (cytosol)
   Genes: DQN11_RS13310

Oxidative phosphorylation
1. Inorganic Diphosphatase (PPA), EC 3.6.1.1
   H2O + Diphosphate -> H+ + 2 phosphate  (cytosol)
   Genes: DQN11_RS21375

Lipoate metabolism
1. RE1944 (RE1944C), EC 2.3.1.65
   ATP + Lipoate <-> lipoyl-AMP(1-) + Diphosphate  (cytosol)
   Genes: DQN11_RS13065

Selenoamino acid metabolism
1. Selenophosphate Synthase (SELNPS), EC 2.7.9.3
   ATP + H2O + Selenide -> AMP + phosphate + Selenophosphate  (cytosol)
   Genes: DQN11_RS10620